RNF167
Organism: Canis lupus familiaris

Ligands in cell-cell communication lists:
- MDK: listed by ConnectomeDB2025; inferred from the human pair; PMID 36178190
- PTN: listed by ConnectomeDB2025; inferred from the human pair; PMID 36178190
- TAFA2: listed by ConnectomeDB2025; inferred from the human pair; PMID 36178190
- TAFA5: listed by ConnectomeDB2025; inferred from the human pair; PMID 36178190